A KEGG organism pathway
Organism: Corynebacterium geronticis (Prokaryotes > Bacteria > Actinomycetota > Corynebacterium)
Projected from a reference pathway through KEGG orthologs, so not all of it need apply to this organism.

## Genes
- trpE (CGERO_10650): Anthranilate synthase component 1 [K01657; EC 4.1.3.27]
- trpG (CGERO_10655): Anthranilate synthase component 2 [K01658; EC 4.1.3.27]
- aroG (CGERO_07425): Phospho-2-dehydro-3-deoxyheptonate aldolase AroG [K01626; EC 2.5.1.54]
- CGERO_07975: Long-chain-fatty-acid--CoA ligase FadD15 [K01897; EC 6.2.1.3]
- fadD (CGERO_09790): Long-chain-fatty-acid--CoA ligase [K01897; EC 6.2.1.3]
- crp (CGERO_10020): cAMP receptor protein [K10914]
- ribD (CGERO_05945): Riboflavin biosynthesis protein RibD [K11752; EC 3.5.4.26, 1.1.1.193]
- CGERO_08350: hypothetical protein [K09936]
- dppE (CGERO_04110): Dipeptide-binding protein DppE precursor [K15580]
- dppB (CGERO_04115): Dipeptide transport system permease protein DppB [K15581]
- oppC1 (CGERO_04120): Oligopeptide transport system permease protein OppC [K15582]
- gsiA1 (CGERO_04125): Glutathione import ATP-binding protein GsiA [K10823, K15583]
- CGERO_06170: Bacterial extracellular solute-binding proteins, family 5 Middle [K02035]
- hbpA1 (CGERO_08050): Heme-binding protein A precursor [K02035]
- gsiC1 (CGERO_08055): Glutathione transport system permease protein GsiC [K02033]
- gsiC2 (CGERO_09015): Glutathione transport system permease protein GsiC [K02033]
- gsiD (CGERO_08060): Glutathione transport system permease protein GsiD [K02034]
- oppD (CGERO_09020): Oligopeptide transport ATP-binding protein OppD [K02031]
- gsiA2 (CGERO_08065): Glutathione import ATP-binding protein GsiA [K02031, K02032]
- oppF (CGERO_09025): Oligopeptide transport ATP-binding protein OppF [K02032]
- yidC (CGERO_10765): Membrane protein insertase YidC [K03217]
- CGERO_09510: preprotein translocase subunit SecE [K03073]
- CGERO_05885: preprotein translocase subunit SecG [K03075]
- CGERO_08885: preprotein translocase subunit SecY [K03076]
- CGERO_06190: preprotein translocase subunit YajC [K03210]
- CGERO_02750: preprotein translocase subunit SecA [K03070; EC 7.4.2.8]
- CGERO_05350: preprotein translocase subunit SecA [K03070; EC 7.4.2.8]
- ftsY (CGERO_07020): Signal recognition particle receptor FtsY [K03110]
- ffh (CGERO_07000): Signal recognition particle protein [K03106; EC 3.6.5.4]

Name of this pathway: Quorum sensing - Corynebacterium geronticis
KEGG pathway cgk02024
Class: Cellular Processes > Cellular community - prokaryotes

Quorum sensing (QS) is a regulatory system that allows bacteria to share information about cell density and adjust gene expression accordingly. All QS bacteria produce and release chemical signal molecules called autoinducers (AIs) that increase in concentration as a function of cell density. The most commonly studied AIs belong to one of the following three categories: acylated homoserine lactones, also referred to as AI-1, used by Gram-negative bacteria; peptide signals, used by Gram-positive bacteria; and AI-2, used by both Gram-negative and Gram-positive bacteria. QS can be divided into at least 4 steps: production of AIs by the bacterial cell; release of AIs, either actively or passively, into the surrounding environment; recognition of AIs by specific receptors; and leading to changes in gene regulation once they exceed a threshold concentration. The processes controlled by QS include virulence, competence, conjugation, antibiotic production, motility, sporulation, and biofilm formation.
